Organism: Setaria italica
Source: MapMan bin assignment (PLAZA 5.0)

Nucleoporin (1):
Seita.2G437000

Nucleoporin (1):
Seita.4G271000

MapMan bin: Protein translocation > nucleus > nucleocytoplasmic transport > nuclear pore complex (NPC) > cytoplasmic filaments
Identifier: 23.5.1.1.7
Parent bin: Protein translocation > nucleus > nucleocytoplasmic transport > nuclear pore complex (NPC)
Child terms with annotated genes: Protein translocation > nucleus > nucleocytoplasmic transport > nuclear pore complex (NPC) > cytoplasmic filaments > nucleoporin (NUP214) (1); Protein translocation > nucleus > nucleocytoplasmic transport > nuclear pore complex (NPC) > cytoplasmic filaments > nucleoporin (CG1) (1)
